One subsystem of EMBL GEMs Beijerinckia indica subsp indica ATCC 9039, a genome-scale metabolic model of Beijerinckia indica subsp indica ATCC 9039: 6 reactions and 2 genes.
The model file names no subsystems; reactions are grouped by the subsystem or pathway that their identifiers have in BiGG, VMH, KEGG or MetaCyc, so a group may be only a fragment of its pathway.

1. Fatty acid  CoA ligase  hexadecanoate, EC 6.2.1.3
   ATP + CoA + Hexadecanoate (n-C16:0) -> AMP + Palmitoyl-CoA (n-C16:0CoA) + Diphosphate  (cytosol)
   Genes: WP_012384744.1 or WP_012384875.1

2. Fatty acid  CoA ligase  hexadecenoate
   ATP + CoA + Hexadecenoate (n-C16:1) -> AMP + Hexadecenoyl-CoA (n-C16:1CoA) + Diphosphate  (cytosol)
   Genes: WP_012384744.1 or WP_012384875.1

3. Fatty acid  CoA ligase  octadecanoate, EC 6.2.1.3
   ATP + CoA + Octadecanoate (n-C18:0) -> AMP + Diphosphate + Stearoyl-CoA (n-C18:0CoA)  (cytosol)
   Genes: WP_012384875.1

4. Fatty acid  CoA ligase  octadecenoate
   ATP + CoA + Octadecenoate (n-C18:1) -> AMP + Octadecenoyl-CoA (n-C18:1CoA) + Diphosphate  (cytosol)
   Genes: WP_012384744.1 or WP_012384875.1

5. Fatty-acid--CoA ligase
   ATP + CoA + Arachidic acid -> AMP + Diphosphate + Arachidyl coenzyme A  (cytosol)
   Genes: WP_012384875.1

6. Fatty-acid--CoA ligase (octanoate), EC 6.2.1.3
   ATP + CoA + Octanoate (n-C8:0) -> AMP + Octanoyl-CoA (n-C8:0CoA) + Diphosphate  (cytosol)
   Genes: WP_012384875.1

Genes: WP_012384744.1, WP_012384875.1

Subsystem: Fatty acid activation